One subsystem of EMBL GEMs Xenorhabdus innexi HGB1681 deposited as PTA 6826 in the American Type Culture Collection, a genome-scale metabolic model of Xenorhabdus innexi HGB1681 deposited as PTA 6826 in the American Type Culture Collection: 61 reactions and 27 genes.
The model file names no subsystems; reactions are grouped by the subsystem or pathway that their identifiers have in BiGG, VMH, KEGG or MetaCyc, so a group may be only a fragment of its pathway.

1. Acyl-CoA dehydrogenase (butanoyl-CoA), EC 1.3.99.3
   Butanoyl-CoA + FAD <=> Crotonoyl-CoA + FADH2  (cytosol)
   Genes: WP_086953955.1

2. 3-hydroxyacyl-CoA dehydratase (3-hydroxybutanoyl-CoA), EC 4.2.1.55
   (S)-3-Hydroxybutanoyl-CoA <=> Crotonoyl-CoA + H2O  (cytosol)
   Genes: WP_086954156.1 or WP_086956127.1

3. Acyl-CoA dehydrogenase (hexanoyl-CoA), EC 1.3.99.3
   FAD + Hexanoyl-CoA (n-C6:0CoA) <=> FADH2 + Trans-Hex-2-enoyl-CoA  (cytosol)
   Genes: WP_086953955.1

4. 3-hydroxyacyl-CoA dehydratase (3-hydroxyhexanoyl-CoA), EC 4.2.1.74
   (S)-3-Hydroxyhexanoyl-CoA <=> H2O + Trans-Hex-2-enoyl-CoA  (cytosol)
   Genes: WP_086954156.1 or WP_086956127.1

5. Acyl-CoA dehydrogenase (octanoyl-CoA), EC 1.3.99.3
   FAD + Octanoyl-CoA (n-C8:0CoA) <=> FADH2 + Trans-Oct-2-enoyl-CoA  (cytosol)
   Genes: WP_086953955.1

6. 3-hydroxyacyl-CoA dehydratase (3-hydroxyoctanoyl-CoA), EC 4.2.1.74
   (S)-3-Hydroxyoctanoyl-CoA <=> H2O + Trans-Oct-2-enoyl-CoA  (cytosol)
   Genes: WP_086954156.1 or WP_086956127.1

7. Acyl-CoA dehydrogenase (dodecanoyl-CoA), EC 1.3.99.3
   Dodecanoyl-CoA (n-C12:0CoA) + FAD => Trans-Dodec-2-enoyl-CoA + FADH2  (cytosol)
   Genes: WP_086953955.1

8. 3-hydroxyacyl-CoA dehydratase (3-hydroxydodecanoyl-CoA), EC 4.2.1.74
   (S)-3-Hydroxydodecanoyl-CoA <=> Trans-Dodec-2-enoyl-CoA + H2O  (cytosol)
   Genes: WP_086954156.1 or WP_086956127.1

9. Acyl-CoA dehydrogenase (tetradecanoyl-CoA), EC 1.3.99.3
   FAD + Tetradecanoyl-CoA (n-C14:0CoA) <=> FADH2 + Trans-Tetradec-2-enoyl-CoA  (cytosol)
   Genes: WP_086953955.1

10. 3-cis-2-trans-enoyl-CoA isomerase, EC 5.3.3.8
   Tetradecenoyl-CoA (n-C14:1CoA) <=> Trans-Tetradec-2-enoyl-CoA  (cytosol)
   Genes: WP_086954156.1 or WP_086956244.1

11. 3-hydroxyacyl-CoA dehydratase (3-hydroxytetradecanoyl-CoA), EC 4.2.1.74
   (S)-3-Hydroxytetradecanoyl-CoA <=> H2O + Trans-Tetradec-2-enoyl-CoA  (cytosol)
   Genes: WP_086954156.1 or WP_086956127.1

12. Acyl-CoA dehydrogenase (octadecanoyl-CoA)
   FAD + Stearoyl-CoA (n-C18:0CoA) <=> FADH2 + Trans-Octadec-2-enoyl-CoA  (cytosol)
   Genes: WP_086953955.1

13. 3-cis-2-trans-enoyl-CoA isomerase, EC 5.3.3.8
   Octadecenoyl-CoA (n-C18:1CoA) <=> Trans-Octadec-2-enoyl-CoA  (cytosol)
   Genes: WP_086954156.1 or WP_086956244.1

14. 3-hydroxyacyl-CoA dehydratase (3-hydroxyoctadecanoyl-CoA), EC 4.2.1.134
   (S)-3-Hydroxyoctadecanoyl-CoA <=> H2O + Trans-Octadec-2-enoyl-CoA  (cytosol)
   Genes: WP_086954156.1 or WP_086956127.1

15. 3-cis-2-trans-enoyl-CoA isomerase, EC 5.3.3.8
   Hexadecenoyl-CoA (n-C16:1CoA) <=> Trans-Hexadec-2-enoyl-CoA  (cytosol)
   Genes: WP_086954156.1 or WP_086956244.1

16. Acyl-CoA dehydrogenase (hexadecanoyl-CoA), EC 1.3.99.3
   FAD + Palmitoyl-CoA (n-C16:0CoA) <=> FADH2 + Trans-Hexadec-2-enoyl-CoA  (cytosol)
   Genes: WP_086953955.1

17. 3-hydroxyacyl-CoA dehydratase (3-hydroxyhexadecanoyl-CoA), EC 4.2.1.74
   (S)-3-Hydroxyhexadecanoyl-CoA <=> H2O + Trans-Hexadec-2-enoyl-CoA  (cytosol)
   Genes: WP_086954156.1 or WP_086956127.1

18. Acetyl-CoA C-acetyltransferase, EC 2.3.1.9
   2 Acetyl-CoA <=> Acetoacetyl-CoA + CoA  (cytosol)
   Genes: WP_086956126.1 or WP_086956493.1 or WP_086956570.1

19. 3-hydroxyacyl-CoA dehydrogenase (acetoacetyl-CoA), EC 1.1.1.35
   Acetoacetyl-CoA + H+ + NADH <=> (S)-3-Hydroxybutanoyl-CoA + NAD+  (cytosol)
   Genes: WP_086954156.1 or WP_086956127.1

20. 3-hydroxyacyl-CoA dehydrogenase (acetoacetyl-CoA), EC 1.1.1.35
   (S)-3-Hydroxybutanoyl-CoA + NAD+ => Acetoacetyl-CoA + H+ + NADH  (cytosol)
   Genes: WP_086954156.1 or WP_086956127.1 or WP_086956244.1

21. 3-ketoacyl-CoA thiolase, EC 2.3.1.9
   Acetoacetyl-CoA + CoA => 2 Acetyl-CoA  (cytosol)
   Genes: WP_086956126.1 or WP_086956493.1

22. Acetyl-CoA C-acyltransferase (butanoyl-CoA) (r), EC 2.3.1.9
   Acetyl-CoA + Butanoyl-CoA <=> 3-Oxohexanoyl-CoA + CoA  (cytosol)
   Genes: WP_086956126.1 or WP_086956493.1

23. 3-hydroxyacyl-CoA dehydrogenase (3-oxohexanoyl-CoA), EC 1.1.1.35
   3-Oxohexanoyl-CoA + H+ + NADH <=> (S)-3-Hydroxyhexanoyl-CoA + NAD+  (cytosol)
   Genes: WP_086954156.1 or WP_086956127.1

24. 3-hydroxyacyl-CoA dehydrogenase (3-oxohexanoyl-CoA), EC 1.1.1.35
   (S)-3-Hydroxyhexanoyl-CoA + NAD+ => 3-Oxohexanoyl-CoA + H+ + NADH  (cytosol)
   Genes: WP_086954156.1 or WP_086956127.1 or WP_086956244.1

25. Acetyl-CoA C-acyltransferase (hexanoyl-CoA) (r), EC 2.3.1.9
   Acetyl-CoA + Hexanoyl-CoA (n-C6:0CoA) <=> 3-Oxooctanoyl-CoA + CoA  (cytosol)
   Genes: WP_086956126.1 or WP_086956493.1

26. 3-hydroxyacyl-CoA dehydrogenase (3-oxooctanoyl-CoA), EC 1.1.1.35
   3-Oxooctanoyl-CoA + H+ + NADH <=> (S)-3-Hydroxyoctanoyl-CoA + NAD+  (cytosol)
   Genes: WP_086954156.1 or WP_086956127.1

27. 3-hydroxyacyl-CoA dehydrogenase (3-oxooctanoyl-CoA), EC 1.1.1.35
   (S)-3-Hydroxyoctanoyl-CoA + NAD+ => 3-Oxooctanoyl-CoA + H+ + NADH  (cytosol)
   Genes: WP_086954156.1 or WP_086956127.1 or WP_086956244.1

28. Acetyl-CoA C-acyltransferase (octanoyl-CoA) (r), EC 2.3.1.9
   Acetyl-CoA + Octanoyl-CoA (n-C8:0CoA) <=> 3-Oxodecanoyl-CoA + CoA  (cytosol)
   Genes: WP_086956126.1 or WP_086956493.1

29. 3-hydroxyacyl-CoA dehydrogenase (3-oxodecanoyl-CoA), EC 1.1.1.35
   3-Oxodecanoyl-CoA + H+ + NADH <=> (S)-3-Hydroxydecanoyl-CoA + NAD+  (cytosol)
   Genes: WP_086954156.1 or WP_086956127.1

30. 3-hydroxyacyl-CoA dehydratase (3-hydroxydecanoyl-CoA), EC 4.2.1.74
   (S)-3-Hydroxydecanoyl-CoA <=> Trans-Dec-2-enoyl-CoA + H2O  (cytosol)
   Genes: WP_086954156.1 or WP_086956127.1

31. Acyl-CoA dehydrogenase (decanoyl-CoA), EC 1.3.99.3
   Decanoyl-CoA (n-C10:0CoA) + FAD <=> Trans-Dec-2-enoyl-CoA + FADH2  (cytosol)
   Genes: WP_086953955.1

32. 3-hydroxyacyl-CoA dehydrogenase (3-oxodecanoyl-CoA), EC 1.1.1.35
   (S)-3-Hydroxydecanoyl-CoA + NAD+ => 3-Oxodecanoyl-CoA + H+ + NADH  (cytosol)
   Genes: WP_086954156.1 or WP_086956127.1 or WP_086956244.1

33. Acetyl-CoA C-acyltransferase (dodecanoyl-CoA) (r), EC 2.3.1.9
   Acetyl-CoA + Dodecanoyl-CoA (n-C12:0CoA) <=> 3-Oxotetradecanoyl-CoA + CoA  (cytosol)
   Genes: WP_086956126.1 or WP_086956493.1

34. 3-hydroxyacyl-CoA dehydrogenase (3-oxotetradecanoyl-CoA), EC 1.1.1.35
   3-Oxotetradecanoyl-CoA + H+ + NADH <=> (S)-3-Hydroxytetradecanoyl-CoA + NAD+  (cytosol)
   Genes: WP_086954156.1 or WP_086956127.1

35. 3-hydroxyacyl-CoA dehydrogenase (3-oxotetradecanoyl-CoA), EC 1.1.1.35
   (S)-3-Hydroxytetradecanoyl-CoA + NAD+ => 3-Oxotetradecanoyl-CoA + H+ + NADH  (cytosol)
   Genes: WP_086954156.1 or WP_086956127.1 or WP_086956244.1

36. Acetyl-CoA C-acyltransferase (tetradecanoyl-CoA) (r), EC 2.3.1.9
   Acetyl-CoA + Tetradecanoyl-CoA (n-C14:0CoA) <=> 3-Oxohexadecanoyl-CoA + CoA  (cytosol)
   Genes: WP_086956126.1 or WP_086956493.1

37. 3-hydroxyacyl-CoA dehydrogenase (3-oxohexadecanoyl-CoA), EC 1.1.1.35
   3-Oxohexadecanoyl-CoA + H+ + NADH <=> (S)-3-Hydroxyhexadecanoyl-CoA + NAD+  (cytosol)
   Genes: WP_086954156.1 or WP_086956127.1

38. 3-hydroxyacyl-CoA dehydrogenase (3-oxohexadecanoyl-CoA), EC 1.1.1.35
   (S)-3-Hydroxyhexadecanoyl-CoA + NAD+ => 3-Oxohexadecanoyl-CoA + H+ + NADH  (cytosol)
   Genes: WP_086954156.1 or WP_086956127.1 or WP_086956244.1

39. Acetyl-CoA acyltransferase (hexadecanoyl-CoA), (r)
   3-Oxooctadecanoyl-CoA + CoA <=> Acetyl-CoA + Palmitoyl-CoA (n-C16:0CoA)  (cytosol)
   Genes: WP_086956126.1 or WP_086956493.1

40. Acetyl-CoA carboxylase, EC 6.4.1.2
   Acetyl-CoA + ATP + Bicarbonate => ADP + H+ + Malonyl-CoA + Phosphate  (cytosol)
   Genes: WP_086954520.1 and WP_086954521.1 and WP_086955319.1 and WP_086956148.1

41. Malonyl-CoA-ACP transacylase, EC 2.3.1.86
   Acyl carrier protein + Malonyl-CoA <=> CoA + Malonyl-[acyl-carrier protein]  (cytosol)
   Genes: WP_086953530.1 or (WP_012989255.1 and WP_086953530.1)

42. Fatty acid biosynthesis (n-C12:0)
   Acetoacetyl-ACP + 14 H+ + 4 Malonyl-[acyl-carrier protein] + 10 NADPH => 4 Acyl carrier protein + 4 CO2 + Dodecanoyl-ACP (n-C12:0ACP) + 5 H2O + 10 NADP+  (cytosol)
   Genes: (WP_086953350.1 and WP_086953528.1 and WP_086953529.1 and WP_086955314.1) or (WP_086953350.1 and WP_086953528.1 and WP_086953529.1 and WP_086956222.1) or (WP_086953350.1 and WP_086953529.1 and WP_086955314.1 and WP_086956140.1) or (WP_086953350.1 and WP_086953529.1 and WP_086956140.1 and WP_086956222.1)

43. Acetyl-CoA ACP transacylase, EC 2.3.1.86
   Acyl carrier protein + Acetyl-CoA <=> Acetyl-ACP + CoA  (cytosol)
   Genes: WP_086953531.1 or WP_086955291.1 or WP_086955725.1 or WP_086955772.1 or (WP_012989255.1 and WP_086953531.1)

44. Beta-ketoacyl-ACP synthase, EC 2.3.1.86
   Acetyl-ACP + H+ + Malonyl-[acyl-carrier protein] => Acyl carrier protein + Acetoacetyl-ACP + CO2  (cytosol)
   Genes: WP_086953528.1 or WP_086955725.1 or WP_086955772.1 or WP_086956140.1

45. Fatty acid biosynthesis (n-C14:0)
   Acetoacetyl-ACP + 17 H+ + 5 Malonyl-[acyl-carrier protein] + 12 NADPH => 5 Acyl carrier protein + 5 CO2 + 6 H2O + Myristoyl-ACP (n-C14:0ACP) + 12 NADP+  (cytosol)
   Genes: (WP_086953350.1 and WP_086953528.1 and WP_086953529.1 and WP_086955314.1) or (WP_086953350.1 and WP_086953528.1 and WP_086953529.1 and WP_086956222.1) or (WP_086953350.1 and WP_086953529.1 and WP_086955314.1 and WP_086956140.1) or (WP_086953350.1 and WP_086953529.1 and WP_086956140.1 and WP_086956222.1)

46. Phosphatidic acid synthase (Ecoli)
   Glycerol 3-phosphate + 0.14 Cis-hexadec-9-enoyl-[acyl-carrier protein] (n-C16:1) + 0.04 Myristoyl-ACP (n-C14:0ACP) + Cis-octadec-11-enoyl-[acyl-carrier protein] (n-C18:1) + 0.72 Palmitoyl-ACP (n-C16:0ACP) + 0.1 Cis-tetradec-7-enoyl-[acyl-carrier protein] (n-C14:1) => 2 Acyl carrier protein + 0.02 Phosphatidate (E.coli)  (cytosol)
   Genes: WP_086954125.1 and WP_086955240.1

47. CDP-Diacylglycerol synthetase (Ecoli)
   CTP + H+ + 0.02 Phosphatidate (E.coli) <=> Diphosphate + 0.02 CDPdiacylglycerol (E coli)  (cytosol)
   Genes: WP_086955309.1

48. Phosphatidylserine syntase (Ecoli)
   L-Serine + 0.02 CDPdiacylglycerol (E coli) <=> CMP + H+ + 0.02 Phosphatidylserine (Ecoli)  (cytosol)
   Genes: WP_086953881.1

49. Phosphatidylserine decarboxylase (Ecoli), EC 4.1.1.65
   H+ + 0.02 Phosphatidylserine (Ecoli) => CO2 + 0.02 Phosphatidylethanolamine (ecoli)  (cytosol)

50. Fatty acid biosynthesis (n-C14:1)
   Acetoacetyl-ACP + 16 H+ + 5 Malonyl-[acyl-carrier protein] + 11 NADPH => 5 Acyl carrier protein + 5 CO2 + 6 H2O + 11 NADP+ + Cis-tetradec-7-enoyl-[acyl-carrier protein] (n-C14:1)  (cytosol)
   Genes: WP_086953350.1 and WP_086953529.1 and WP_086955314.1 and WP_086956140.1 and WP_086956222.1

51. Fatty acid biosynthesis (n-C16:0)
   Acetoacetyl-ACP + 20 H+ + 6 Malonyl-[acyl-carrier protein] + 14 NADPH => 6 Acyl carrier protein + 6 CO2 + 7 H2O + 14 NADP+ + Palmitoyl-ACP (n-C16:0ACP)  (cytosol)
   Genes: (WP_086953350.1 and WP_086953528.1 and WP_086953529.1 and WP_086955314.1) or (WP_086953350.1 and WP_086953528.1 and WP_086953529.1 and WP_086956222.1) or (WP_086953350.1 and WP_086953529.1 and WP_086955314.1 and WP_086956140.1) or (WP_086953350.1 and WP_086953529.1 and WP_086956140.1 and WP_086956222.1)

52. Fatty acid biosynthesis (n-C16:1)
   Acetoacetyl-ACP + 19 H+ + 6 Malonyl-[acyl-carrier protein] + 13 NADPH => 6 Acyl carrier protein + 6 CO2 + 7 H2O + Cis-hexadec-9-enoyl-[acyl-carrier protein] (n-C16:1) + 13 NADP+  (cytosol)
   Genes: WP_086953350.1 and WP_086953529.1 and WP_086955314.1 and WP_086956140.1 and WP_086956222.1

53. Fatty acid biosynthesis (n-C18:1)
   Acetoacetyl-ACP + 22 H+ + 7 Malonyl-[acyl-carrier protein] + 15 NADPH => 7 Acyl carrier protein + 7 CO2 + 8 H2O + 15 NADP+ + Cis-octadec-11-enoyl-[acyl-carrier protein] (n-C18:1)  (cytosol)
   Genes: WP_086953350.1 and WP_086953528.1 and WP_086953529.1 and WP_086955314.1 and WP_086956140.1 and WP_086956222.1

54. 3-hydroxy-myristoyl-ACP synthesis
   Dodecanoyl-ACP (n-C12:0ACP) + 2 H+ + Malonyl-[acyl-carrier protein] + NADPH => (R)-3-Hydroxytetradecanoyl-[acyl-carrier protein] + Acyl carrier protein + CO2 + NADP+  (cytosol)
   Genes: (WP_086953528.1 and WP_086953529.1) or (WP_086953529.1 and WP_086956140.1)

55. Beta-ketoacyl-ACP synthase (2), EC 2.3.1.180
   Acetyl-CoA + H+ + Malonyl-[acyl-carrier protein] => Acetoacetyl-ACP + CO2 + CoA  (cytosol)
   Genes: WP_086953531.1 or WP_086955725.1

56. Malonyl-ACP decarboxylase, EC 4.1.1.87
   H+ + Malonyl-[acyl-carrier protein] => Acetyl-ACP + CO2  (cytosol)
   Genes: WP_086955725.1 or WP_086956140.1

57. Acetyl-CoA C-acyltransferase (decanoyl-CoA) (r), EC 2.3.1.9
   3-Oxododecanoyl-CoA + CoA => Acetyl-CoA + Decanoyl-CoA (n-C10:0CoA)  (cytosol)
   Genes: WP_086956126.1 or WP_086956493.1

58. 3-hydroxyacyl-CoA dehydrogenase (3-oxododecanoyl-CoA), EC 1.1.1.35
   3-Oxododecanoyl-CoA + H+ + NADH <=> (S)-3-Hydroxydodecanoyl-CoA + NAD+  (cytosol)
   Genes: WP_086954156.1 or WP_086956127.1

59. 3-hydroxyacyl-CoA dehydrogenase (3-oxododecanoyl-CoA), EC 1.1.1.35
   (S)-3-Hydroxydodecanoyl-CoA + NAD+ => 3-Oxododecanoyl-CoA + H+ + NADH  (cytosol)
   Genes: WP_086954156.1 or WP_086956127.1 or WP_086956244.1

60. 3-hydroxyacyl-CoA dehydrogenase (3-oxooctadecanoyl-CoA), peroxisomal, EC 1.1.1.35
   3-Oxooctadecanoyl-CoA + H+ + NADH <=> (S)-3-Hydroxyoctadecanoyl-CoA + NAD+  (cytosol)
   Genes: WP_086954156.1 or WP_086956127.1

61. 3-hydroxyacyl-CoA dehydrogenase (3-oxooctadecanoyl-CoA), EC 1.1.1.35
   (S)-3-Hydroxyoctadecanoyl-CoA + NAD+ => 3-Oxooctadecanoyl-CoA + H+ + NADH  (cytosol)
   Genes: WP_086954156.1 or WP_086956127.1 or WP_086956244.1

Subsystem: Membrane Lipid Metabolism